Haecon_GEMv07 (haecon-GEM): Phenylalanine, tyrosine and tryptophan biosynthesis
Organism: Haemonchus contortus
128 reactions and 57 genes.

1. MAR03743
   CoA + H+ + N-arachidonoylglycine <-> arachidonyl-CoA + glycine  (mitochondria)
   Genes: V3C99_018921
   Evidence: PMID 10903396, 10079066

2. L-Kynurenine,NADPH:oxygen oxidoreductase (3-hydroxylating)
   3-hydroxy-L-kynurenine + H2O + NADP+ <-> H+ + kynurenine + NADPH + O2  (cytosol)
   Genes: V3C99_015027

3. L-Kynurenine hydrolase
   H2O + kynurenine -> alanine + anthranilate + H+  (cytosol)
   Genes: V3C99_017360
   Evidence: PMID 12850267, 2243296, 2732805, 377059, 501446, 6027578, 6466295

4. MAR06720
   2 H+ + kynurenine + UDP-glucuronate -> 3-hydroxykynurenine-O-beta-D-glucoside + UDP  (cytosol)

5. MAR06721
   3-hydroxykynurenine-O-beta-D-glucoside + NADH -> 4-(2-amino-3-hydroxyphenyl)-4-oxobutanoic acid-O-glucoside + NAD+ + NH3  (cytosol)
   Evidence: PMID 10409626

6. MAR06722
   3-hydroxykynurenine-O-beta-D-glucoside + AKG <-> glutamate + H2O + xanthurenate-8-O-beta-D-glucoside  (cytosol)
   Genes: V3C99_016521
   Evidence: PMID 10409626

7. L-Phenylalanine:2-oxoglutarate aminotransferase
   AKG + phenylalanine <-> glutamate + phenylpyruvate  (cytosol)
   Genes: V3C99_004410 or V3C99_009466 or V3C99_016521

8. Phenylpyruvate keto-enol-isomerase
   phenylpyruvate -> 2-hydroxy-3-phenylpropenoate  (cytosol)
   Genes: V3C99_001953

9. MAR06723
   3-hydroxykynurenine-O-beta-D-glucoside + GSH <-> glutathionyl-3-hydroxykynurenine glucoside + H2O  (cytosol)
   Genes: V3C99_001285 or V3C99_003174 or V3C99_012335 or V3C99_012336 or V3C99_018865
   Evidence: PMID 10409626

10. 3-Hydroxy-L-kynurenine hydrolase
   3-hydroxy-L-kynurenine + H2O -> 3-hydroxyanthranilate + alanine  (cytosol)
   Genes: V3C99_017360

11. MAR04227
   2 3-hydroxyanthranilate + 4 O2 -> cinnavalininate + 4 H+ + 2 H2O2 + 2 O2-  (cytosol)
   Genes: V3C99_013368 or V3C99_013370 or V3C99_013371

12. 2-Amino-3-carboxymuconate semialdehyde carboxy-lyase
   2-amino-3-carboxymuconate semialdehyde + H+ -> 2-aminomuconate semialdehyde + CO2  (cytosol)
   Genes: V3C99_002105
   Evidence: PMID 12140278

13. MAR04232
   2-aminomuconate semialdehyde <-> H+ + H2O + picolinic acid  (cytosol)
   Evidence: PMID 9291104

14. 2-Aminomuconate semialdehyde:NAD+ 6-oxidoreductase
   2-aminomuconate semialdehyde + H2O + NAD+ -> 2-aminomuconate + 2 H+ + NADH  (cytosol)

15. MAR04235
   2-aminomuconate + H2O + NADPH -> 2-oxoadipate + NADP+ + NH3  (cytosol)

16. glutaryl-CoA:electron-transfer flavoprotein 2,3-oxidoreductase (decarboxylating)
   FAD + glutaryl-CoA + H+ -> CO2 + crotonyl-CoA + FADH2  (mitochondria)
   Genes: V3C99_011361
   Evidence: PMID 3081514

17. MAR04245
   4-(2-amino-3-hydroxyphenyl)-2,4-dioxobutanoate -> H2O + xanthurenate  (cytosol)
   Evidence: PMID 18124509, 6027578

18. MAR04248
   H+ + oxo-xanthurenate <-> xanthurenate  (cytosol)
   Evidence: PMID 8986443, 8908429

19. MAR06708
   1-(1,2,3,4,5-pentahydroxypent-1-yl)-1,2,3,4-tetrahydro-beta-carboline-3-carboxylate + H2O <-> mannose + tryptophan  (cytosol)
   Evidence: PMID 10493906

20. L-tryptophan:oxygen 2,3-oxidoreductase (decyclizing)
   O2 + tryptophan -> L-formylkynurenine  (cytosol)
   Genes: V3C99_002432
   Evidence: PMID 10564724, 446865, 7514170

21. MAR04216
   H2O + L-formylkynurenine -> formate + H+ + kynurenine  (cytosol)
   Genes: V3C99_006741

22. Formylkynurenine hydrolase
   H2O + L-formylkynurenine -> alanine + formylanthranilate + H+  (cytosol)
   Genes: V3C99_017360
   Evidence: PMID 11354681, 162555, 17334708, 1772066

23. N-Formylanthranilate amidohydrolase
   formylanthranilate + H2O -> anthranilate + formate + H+  (cytosol)
   Genes: V3C99_006741
   Evidence: PMID 4140137, 4190298

24. L-tryptophan decarboxy-lyase
   H+ + tryptophan -> CO2 + tryptamine  (cytosol)
   Genes: V3C99_003093 or V3C99_010875

25. S-Adenosyl-L-methionine:amine N-methyltransferase
   SAM + tryptamine -> H+ + N-methyltryptamine + SAH  (cytosol)
   Genes: V3C99_002738

26. MAR06712
   1,2,3,4-tetrahydro-beta-carboline + H2O <-> formaldehyde + tryptamine  (cytosol)
   Evidence: PMID 8891913

27. MAR06742
   4,6,7-trihydroxy-1,2,3,4-tetrahydroisoquinoline + H2O <-> formaldehyde + noradrenaline  (cytosol)
   Evidence: PMID 8891913

28. MAR06744
   H+ + H2O + N-methyl-4,6,7-trihydroxy-1,2,3,4-tetrahydroisoquinoline <-> adrenaline + formaldehyde  (cytosol)
   Evidence: PMID 8891913

29. 4-[(1R)-1-Hydroxy-2-(methylamino)ethyl]-1,2-benzenediol:oxygen oxidoreductase(deaminating)(flavin-containing)
   adrenaline + H2O + O2 -> 3,4-dihydroxymandelaldehyde + H2O2 + methylamine  (cytosol)
   Genes: V3C99_006043 or V3C99_006060

30. 3,4-Dihydroxymandelaldehyde:NAD+ oxidoreductase
   3,4-dihydroxymandelaldehyde + H2O + NAD+ -> 3,4-dihydroxymandelate + 2 H+ + NADH  (cytosol)
   Genes: V3C99_016653
   Evidence: PMID 10424772, 11958479, 3466164

31. 3,4-Dihydroxymandelaldehyde:NADP+ oxidoreductase
   3,4-dihydroxymandelaldehyde + H2O + NADP+ -> 3,4-dihydroxymandelate + 2 H+ + NADPH  (cytosol)
   Genes: V3C99_016653
   Evidence: PMID 11790142, 12604221

32. 3,4-dihydroxyphenylethyleneglycol:NAD+ oxidoreductase
   3,4-dihydroxymandelaldehyde + H+ + NADH <-> 3,4-dihydroxyphenylethyleneglycol + NAD+  (cytosol)
   Genes: V3C99_015227 or V3C99_016776

33. MAR06818
   adrenaline + O2 -> adrenochrome + H+ + 2 H2O  (cytosol)

34. MAR06819
   adrenochrome-O-semiquinone + H+ + NADP+ <-> adrenochrome + NADPH  (cytosol)
   Genes: V3C99_003939
   Evidence: PMID 9164836

35. MAR06820
   5-S-glutathionyl-adrenochrome hydroquinone <-> adrenochrome + GSH  (cytosol)
   Genes: V3C99_001285 or V3C99_003174 or V3C99_012335 or V3C99_012336 or V3C99_018865
   Evidence: PMID 9164836, 9038184

36. MAR06811
   5-S-glutathionyl-dopamine <-> dopamine-O-quinone + GSH  (cytosol)
   Genes: V3C99_001285 or V3C99_003174 or V3C99_012335 or V3C99_012336 or V3C99_018865
   Evidence: PMID 9164836, 10903891

37. MAR06813
   dopamine-O-quinone + H2O2 -> dopaminochrome + H+ + 2 H2O  (cytosol)
   Genes: V3C99_007942 or V3C99_015853

38. MAR06814
   aminochrome-O-semiquinone + NADP+ <-> dopaminochrome + NADPH  (cytosol)
   Genes: V3C99_003939

39. MAR06815
   5-S-glutathionyl-aminochrome reduced <-> dopaminochrome + GSH  (cytosol)
   Genes: V3C99_001285 or V3C99_003174 or V3C99_012335 or V3C99_012336 or V3C99_018865
   Evidence: PMID 9503014, 8307579, 9480897, 2034681, 2345169, 8276420, 8473333, 1885604, 7587384, 8617495, 7789971, 9396740, 9417084, 8703034, 9278457, 10783391, 12618591, 12042665, 12720545, 14742434

40. MAR06817
   dopaminochrome + H+ + NADPH <-> leukoaminochrome + NADP+  (cytosol)
   Genes: V3C99_003939
   Evidence: PMID 9164836

41. MAR06824
   5-S-glutathionyl-noradrenochrome hydroquinone <-> GSH + noradrenochrome  (cytosol)
   Genes: V3C99_001285 or V3C99_003174 or V3C99_012335 or V3C99_012336 or V3C99_018865
   Evidence: PMID 9038184, 9164836

42. MAR06883
   5-S-glutathionyl-L-dopa <-> GSH + L-dopaquinone  (cytosol)
   Genes: V3C99_001285 or V3C99_003174 or V3C99_012335 or V3C99_012336 or V3C99_018865
   Evidence: PMID 10903891

43. MAR06886
   5-S-glutathionyl-dopachrome hydroquinone <-> GSH + L-dopachrome  (cytosol)
   Genes: V3C99_001285 or V3C99_003174 or V3C99_012335 or V3C99_012336 or V3C99_018865
   Evidence: PMID 10903891

44. MAR06876
   2-carboxy-2,3-dihydro-5,6-dihydroxyindole + L-dopaquinone <-> L-dopa + L-dopachrome  (cytosol)
   Evidence: PMID 11744399

45. 3,4-Dihydroxy-L-phenylalanine carboxy-lyase
   H+ + L-dopa -> CO2 + dopamine  (cytosol)
   Genes: V3C99_003093 or V3C99_010875

46. MAR06734
   H2O + salsolinol <-> acetaldehyde + dopamine  (cytosol)
   Evidence: PMID 8891913, 10556560

47. MAR06765
   3-methoxytyramine + acetaldehyde <-> H2O + N-methylsalsolinol  (cytosol)
   Evidence: PMID 8891913, 10556560

48. MAR06738
   H2O + salsolinol-1-carboxylate <-> dopamine + pyruvate  (cytosol)
   Evidence: PMID 10556560, 8891914

49. dopamine,ascorbate:oxygen oxidoreductase (beta-hydroxylating)
   ascorbate + dopamine + O2 -> dehydroascorbic acid + H2O + noradrenaline  (cytosol)
   Genes: V3C99_018096

50. S-Adenosyl-L-methionine:phenylethanolamine N-methyltransferase
   noradrenaline + SAM -> adrenaline + H+ + SAH  (cytosol)
   Genes: V3C99_002738

51. 4-[(1R)-2-Amino-1-hydroxyethyl]-1,2-benzenediol:oxygen oxidoreductase(deaminating)(flavin-containing)
   H2O + noradrenaline + O2 -> 3,4-dihydroxymandelaldehyde + H+ + H2O2 + NH3  (cytosol)
   Genes: V3C99_006043 or V3C99_006060

52. MAR06822
   noradrenaline -> 5 H+ + noradrenochrome  (cytosol)

53. MAR06823
   H+ + NADP+ + noradrenochrome-O-semiquinone <-> NADPH + noradrenochrome  (cytosol)
   Genes: V3C99_003939
   Evidence: PMID 9164836

54. 4-(2-aminoethyl)-1,2-benzenediol:oxygen oxidoreductase(deaminating)(flavin-containing)
   dopamine + H2O + O2 -> 3,4-dihydroxyphenylacetaldehyde + H+ + H2O2 + NH3  (cytosol)
   Genes: V3C99_006043 or V3C99_006060

55. 3,4-Dihydroxyphenylacetaldehyde hydro-lyase (adding dopamine)
   3,4-dihydroxyphenylacetaldehyde + dopamine <-> H2O + norlaudanosoline  (cytosol)
   Evidence: PMID 8891913, 10556560

56. 3,4-dihydroxyphenylacetaldehyde:NAD+ oxidoreductase
   3,4-dihydroxyphenylacetaldehyde + H2O + NAD+ -> 3,4-dihydroxyphenylacetate + 2 H+ + NADH  (cytosol)
   Genes: V3C99_016653

57. 3,4-Dihydroxyphenylacetaldehyde:NADP+ oxidoreductase
   3,4-dihydroxyphenylacetaldehyde + H2O + NADP+ -> 3,4-dihydroxyphenylacetate + 2 H+ + NADPH  (cytosol)
   Genes: V3C99_016653

58. MAR06807
   6,7-dihydroxy-1,2,3,4-tetrahydroisoquinoline + H2O <-> dopamine + formaldehyde  (cytosol)
   Evidence: PMID 8891913

59. MAR06808
   dopamine + H2O2 -> dopamine-O-quinone + 2 H2O  (cytosol)
   Genes: V3C99_007942 or V3C99_015853
   Evidence: PMID 9164836

60. MAR06878
   5-(S-L-cysteinyl)-dopaquinone + L-dopa <-> 5-S-cysteinyldopa + L-dopaquinone  (cytosol)
   Evidence: PMID 10903891

61. MAR06877
   5-S-cysteinyldopa <-> cysteine + L-dopaquinone  (cytosol)
   Evidence: PMID 8931873, 8819121

62. MAR06875
   2-carboxy-2,3-dihydro-5,6-dihydroxyindole + H+ <-> L-dopaquinone  (cytosol)
   Evidence: PMID 11744399

63. MAR06880
   1,4-benzothiazine-O-quinonimine + 5-S-cysteinyldopa <-> 3,4-dihydro-1,4-benzothiazine-3-carboxylate + 5-(S-L-cysteinyl)-dopaquinone  (cytosol)
   Evidence: PMID 10490271, 10806337

64. MAR06881
   3,4-dihydro-1,4-benzothiazine-3-carboxylate -> benzothiazine + CO2 + H+  (cytosol)
   Evidence: PMID 10806337, 10490271

65. MAR06882
   3,5-dihydroxy-3,4-dihydro-1,4-benzothiazine <-> benzothiazine + H2O  (cytosol)
   Evidence: PMID 10806337, 10490271

66. MAR06879
   1,4-benzothiazine-O-quinonimine + H+ + H2O <-> 5-(S-L-cysteinyl)-dopaquinone  (cytosol)
   Evidence: PMID 10490271, 10806337

67. MAR06885
   L-dopachrome + NADPH <-> dopachrome-O-semiquinone + H+ + NADP+  (cytosol)
   Genes: V3C99_003939
   Evidence: PMID 12582999, 10903891

68. L-Dopachrome delta7-delta2-isomerase
   L-dopachrome -> 5,6-dihydroxyindole-2-carboxylate  (cytosol)
   Genes: V3C99_000492 or V3C99_003433 or V3C99_009684

69. MAR06889
   5,6-dihydroxyindole-2-carboxylate + O2 -> 5,6-indolequinone-2-carboxylate + H2O2  (cytosol)
   Genes: V3C99_003042 or V3C99_005520
   Evidence: PMID 11171088

70. Tryptamine:oxygen oxidoreductase(deaminating)
   H2O + O2 + tryptamine -> H+ + H2O2 + indole-3-acetaldehyde + NH3  (cytosol)
   Genes: V3C99_006043 or V3C99_006060

71. Indole-3-acetaldehyde:NAD+ oxidoreductase
   H2O + indole-3-acetaldehyde + NAD+ -> 2 H+ + indoleacetate + NADH  (cytosol)
   Genes: V3C99_000187 or V3C99_001712 or V3C99_013685 or V3C99_013686 or V3C99_016653

72. MAR06709
   beta-carboline + 2 H2O <-> tryptophan  (cytosol)

73. Aryl-formylamine amidohydrolase
   5-hydroxy-N-formylkynurenine + H2O -> 5-hydroxykynurenine + formate + H+  (cytosol)
   Genes: V3C99_006741

74. 5-Hydroxykynurenamine decarboxy-lyase
   5-hydroxykynurenine + H+ -> 5-hydroxykynurenamine + CO2  (cytosol)
   Genes: V3C99_003093 or V3C99_010875

75. 5-Hydroxykynurenamine:oxygen oxidoreductase(deaminating)(flavin-containing)
   5-hydroxykynurenamine + O2 -> 4,6-dihydroxyquinoline + H+ + H2O2 + NH3  (cytosol)
   Genes: V3C99_006043 or V3C99_006060

76. MAR06740
   salsolinol-1-carboxylate -> 1,2-dehydrosalsolinol + CO2 + 2 H+  (cytosol)
   Genes: V3C99_003093 or V3C99_010875
   Evidence: PMID 10556560, 8891913

77. L-Metanephrine:oxygen oxidoreductase (deaminating) (flavin-containing)
   H2O + L-metanephrine + O2 -> 3-methoxy-4-hydroxyphenylglycolaldehyde + H2O2 + methylamine  (cytosol)
   Genes: V3C99_006043 or V3C99_006060

78. 3-Methoxy-4-hydroxyphenylglycolaldehyde:NAD+ oxidoreductase
   3-methoxy-4-hydroxyphenylglycolaldehyde + H2O + NAD+ -> 2 H+ + NADH + vanillylmandelate  (cytosol)
   Genes: V3C99_016653
   Evidence: PMID 17379813, 18621017

79. 3-Methoxy-4-hydroxyphenylglycolaldehyde:NADP+ oxidoreductase
   3-methoxy-4-hydroxyphenylglycolaldehyde + H2O + NADP+ -> 2 H+ + NADPH + vanillylmandelate  (cytosol)
   Genes: V3C99_016653
   Evidence: PMID 17379813, 18621017

80. L-Normetanephrine:oxygen oxidoreductase (deaminating) (copper-containing)
   H2O + normetanephrine + O2 -> 3-methoxy-4-hydroxyphenylglycolaldehyde + H+ + H2O2 + NH3  (cytosol)
   Genes: V3C99_006043 or V3C99_006060

81. 3-Methoxytyramine:oxygen oxidoreductase (deaminating) (copper-containing)
   3-methoxytyramine + H2O + O2 -> 3-methoxy-4-hydroxyphenylacetaldehyde + H+ + H2O2 + NH3  (cytosol)
   Genes: V3C99_006043 or V3C99_006060

82. 3-Methoxy-4-hydroxyphenylacetaldehyde:NAD+ oxidoreductase
   3-methoxy-4-hydroxyphenylacetaldehyde + H2O + NAD+ -> 2 H+ + homovanillate + NADH  (cytosol)
   Genes: V3C99_016653
   Evidence: PMID 17379813, 18621017

83. 3-Methoxy-4-hydroxyphenylacetaldehyde:NADP+ oxidoreductase
   3-methoxy-4-hydroxyphenylacetaldehyde + H2O + NADP+ -> 2 H+ + homovanillate + NADPH  (cytosol)
   Genes: V3C99_016653
   Evidence: PMID 1898068

84. Homogentisate:oxygen 1,2-oxidoreductase (decyclizing)
   homogentisate + O2 -> 4-maleylacetoacetate + H+  (cytosol)
   Genes: V3C99_004133
   Evidence: PMID 7705358, 9244427

85. 4-Maleylacetoacetate cis-trans-isomerase
   4-maleylacetoacetate -> fumarylacetoacetate  (cytosol)
   Genes: V3C99_018865

86. 4-fumarylacetoacetate fumarylhydrolase
   fumarylacetoacetate + H2O -> acetoacetate + fumarate + H+  (cytosol)
   Genes: V3C99_012784
   Evidence: PMID 8364576

87. MAR06792
   4-hydroxy-3-nitrophenylacetate + 2 H+ <-> 4-hydroxyphenylacetate + nitrite  (cytosol)
   Evidence: PMID 9586954

88. MAR06798
   3,5,3-triiodo-L-thyronine-beta-D-glucuronoside + H+ + UDP <-> triiodothyronine + UDP-glucuronate  (cytosol)
   Genes: V3C99_007209 or V3C99_007211 or V3C99_007213 or V3C99_007214 or V3C99_007216 or V3C99_007540
   Evidence: PMID 7263841, 8405382

89. MAR06800
   3,5,3,5-tetraiodo-L-thyronine-beta-D-glucuronoside + H+ + UDP <-> thyroxine + UDP-glucuronate  (cytosol)
   Genes: V3C99_007209 or V3C99_007211 or V3C99_007213 or V3C99_007214 or V3C99_007216 or V3C99_007540
   Evidence: PMID 7263841, 8405382

90. MAR06828
   3,3-diiodo-L-thyronine + UDP-glucuronate -> 3,3-diiodo-L-thyronine-beta-D-glucuronoside + H+ + UDP  (cytosol)
   Genes: V3C99_007209 or V3C99_007211 or V3C99_007213 or V3C99_007214 or V3C99_007216 or V3C99_007540
   Evidence: PMID 7263841

91. MAR06836
   3,3,5-triiodo-L-thyronine-beta-D-glucuronoside + H+ + UDP <-> reverse triiodthyronine + UDP-glucuronate  (cytosol)
   Genes: V3C99_007209 or V3C99_007211 or V3C99_007213 or V3C99_007214 or V3C99_007216 or V3C99_007540
   Evidence: PMID 1339448, 7263841, 8405382

92. MAR06838
   PAPS + reverse triiodthyronine -> 3,5,3-triiodothyronine-4-sulfate + H+ + PAP  (cytosol)
   Genes: V3C99_016452
   Evidence: PMID 10199779, 9463486, 8767510, 11397879, 12039030

93. MAR06839
   3,5,3-triiodothyronine-4-sulfate + H2O -> H+ + reverse triiodthyronine + sulfate  (cytosol)
   Genes: V3C99_011419 or V3C99_014604 or V3C99_014609
   Evidence: PMID 3988241, 8767510, 2765556, 7263841, 11861502

94. MAR06842
   3,5-diiodo-L-thyronine-beta-D-glucuronoside + H+ + UDP <-> 3,5-diiodo-L-thyronine + UDP-glucuronate  (cytosol)
   Genes: V3C99_007209 or V3C99_007211 or V3C99_007213 or V3C99_007214 or V3C99_007216 or V3C99_007540
   Evidence: PMID 3988241, 7263841, 8333863

95. MAR06844
   3,5-diiodo-L-thyronine + PAPS -> 3,5-diiodo-L-thyronine-4-O-sulfate + H+ + PAP  (cytosol)
   Genes: V3C99_016452
   Evidence: PMID 10199779, 9463486, 8767510, 11397879, 12039030

96. MAR06845
   3,5-diiodo-L-thyronine-4-O-sulfate + H2O -> 3,5-diiodo-L-thyronine + H+ + sulfate  (cytosol)
   Genes: V3C99_011419 or V3C99_014604 or V3C99_014609
   Evidence: PMID 3988241, 8767510, 2765556, 7263841, 11861502

97. MAR06799
   triiodothyronine + UDP-glucuronate -> 3,5,3-triiodo-L-thyronine-beta-D-glucuronoside + H+ + UDP  (endoplasmic reticulum)
   Genes: V3C99_007209 or V3C99_007211 or V3C99_007213 or V3C99_007214 or V3C99_007216 or V3C99_007540
   Evidence: PMID 7263841, 8405382

98. MAR06801
   thyroxine + UDP-glucuronate -> 3,5,3,5-tetraiodo-L-thyronine-beta-D-glucuronoside + H+ + UDP  (endoplasmic reticulum)
   Genes: V3C99_007209 or V3C99_007211 or V3C99_007213 or V3C99_007214 or V3C99_007216 or V3C99_007540
   Evidence: PMID 7263841, 8405382

99. MAR06806
   2 H+ + N,N-dimethylindoliumolate <-> N,N-dimethyldopaminequinone  (cytosol)
   Evidence: PMID 10620346

100. MAR06830
   3,3-diiodo-L-thyronine + UDP-glucuronate -> 3,3-diiodo-L-thyronine-beta-D-glucuronoside + H+ + UDP  (endoplasmic reticulum)
   Genes: V3C99_007209 or V3C99_007211 or V3C99_007213 or V3C99_007214 or V3C99_007216 or V3C99_007540
   Evidence: PMID 7263841

101. MAR06837
   reverse triiodthyronine + UDP-glucuronate -> 3,3,5-triiodo-L-thyronine-beta-D-glucuronoside + H+ + UDP  (endoplasmic reticulum)
   Genes: V3C99_007209 or V3C99_007211 or V3C99_007213 or V3C99_007214 or V3C99_007216 or V3C99_007540
   Evidence: PMID 1339448, 7263841, 8405382

102. MAR06843
   3,5-diiodo-L-thyronine + UDP-glucuronate -> 3,5-diiodo-L-thyronine-beta-D-glucuronoside + H+ + UDP  (endoplasmic reticulum)
   Genes: V3C99_007209 or V3C99_007211 or V3C99_007213 or V3C99_007214 or V3C99_007216 or V3C99_007540
   Evidence: PMID 3988241, 7263841, 8333863

103. L-phenylalanine:oxygen 2-oxidoreductase (decarboxylating)
   O2 + phenylalanine -> 2-phenylacetamide + CO2 + H2O  (cytosol)
   Genes: V3C99_007942 or V3C99_015853

104. 2-phenylacetamide amidohydrolase
   2-phenylacetamide + H2O -> H+ + NH3 + phenylacetate  (cytosol)
   Genes: V3C99_003314

105. Phenylacetate:CoA ligase
   ATP + CoA + phenylacetate -> AMP + phenylacetyl-CoA + PPi  (cytosol)

106. Phenylacetyl-CoA:L-glutamine alpha-N-phenylacetyltransferase
   glutamine + phenylacetyl-CoA -> CoA + phenylacetylglutamine  (cytosol)

107. phenylacetyl-CoA:glycine N-phenylacetyltransferase
   glycine + phenylacetyl-CoA -> CoA + H+ + phenylacetylglycine  (cytosol)
   Genes: V3C99_018921

108. L-phenylalanine,tetrahydrobiopterin:oxygen oxidoreductase(4-hydroxylating)
   O2 + phenylalanine + tetrahydrobiopterin -> 4alpha-hydroxytetrahydrobiopterin + tyrosine  (cytosol)
   Genes: V3C99_010648

109. L-Tyrosine:oxygen oxidoreductase
   2 H+ + O2 + tyrosine -> H2O + L-dopa  (cytosol)
   Genes: V3C99_003042

110. L-tyrosine:2-oxoglutarate aminotransferase
   AKG + tyrosine -> 4-hydroxyphenylpyruvate + glutamate  (cytosol)
   Genes: V3C99_004410 or V3C99_009466 or V3C99_016521
   Evidence: PMID 15865, 3207426, 4396841, 7719646, 7999802

111. 3-(4-Hydroxyphenyl)pyruvate keto-enol-isomerase
   4-hydroxyphenylpyruvate -> 2-hydroxy-3-(4-hydroxyphenyl)propenoate  (cytosol)
   Genes: V3C99_001953

112. MAR06782
   4-hydroxyphenylpyruvate + H+ + NADH -> 4-hydroxyphenyllactate + NAD+  (cytosol)

113. 3-(4-hydroxyphenyl)lactate hydro-lyase (4-coumarate-forming)
   4-hydroxyphenyllactate -> 4-coumarate + H2O  (cytosol)

114. 4-Coumarate:CoA ligase (AMP-forming)
   4-coumarate + ATP + CoA -> 4-coumaroyl-CoA + AMP + PPi  (cytosol)

115. MAR06785
   4-coumaroyl-CoA + CoA + H2O + NAD+ -> 4-hydroxybenzoyl-CoA + acetyl-CoA + H+ + NADH  (cytosol)

116. 4-Hydroxybenzoyl-CoA hydrolase
   4-hydroxybenzoyl-CoA + H2O -> 4-hydroxybenzoate + CoA + H+  (cytosol)

117. L-tyrosine carboxy-lyase (tyramine-forming)
   H+ + tyrosine -> CO2 + tyramine  (cytosol)
   Genes: V3C99_003093 or V3C99_010875

118. S-Adenosyl-L-methionine:tyramine N-methyltransferase
   SAM + tyramine -> H+ + N-methyltyramine + SAH  (cytosol)
   Genes: V3C99_002738
   Evidence: PMID 9813302, 10552930

119. MAR06802
   N-methyltyramine + SAM -> H+ + hordenine + SAH  (cytosol)

120. MAR06803
   hordenine + O2 -> H2O + N,N-dimethyldopaminequinone  (cytosol)
   Genes: V3C99_003042
   Evidence: PMID 10620346

121. tyramine:oxygen oxidoreductase(deaminating)(flavin-containing)
   H2O + O2 + tyramine -> 4-hydroxyphenylacetaldehyde + H+ + H2O2 + NH3  (cytosol)
   Genes: V3C99_006043 or V3C99_006060

122. 4-hydroxyphenylacetaldehyde:NAD+ oxidoreductase
   4-hydroxyphenylacetaldehyde + H2O + NAD+ -> 4-hydroxyphenylacetate + 2 H+ + NADH  (cytosol)
   Genes: V3C99_016653

123. 4-Hydroxyphenylacetaldehyde:NADP+ oxidoreductase
   4-hydroxyphenylacetaldehyde + H2O + NADP+ -> 4-hydroxyphenylacetate + 2 H+ + NADPH  (cytosol)
   Genes: V3C99_016653

124. L-Tyrosine,L-dopa:oxygen oxidoreductase
   O2 + tyrosine -> H2O + L-dopaquinone  (cytosol)
   Genes: V3C99_003042

125. MAR06829
   3,3-diiodo-L-thyronine + PAPS -> 3,3-diiodo-L-thyronine-4-O-sulfate + H+ + PAP  (cytosol)
   Genes: V3C99_007526 or V3C99_012297 or V3C99_016452 or V3C99_019170
   Evidence: PMID 10199779, 9463486, 8767510, 11397879, 12039030

126. MAR06831
   3,3-diiodo-L-thyronine-4-O-sulfate + H2O -> 3,3-diiodo-L-thyronine + H+ + sulfate  (cytosol)
   Genes: V3C99_011419 or V3C99_014604 or V3C99_014609
   Evidence: PMID 8767510, 2765556, 7263841, 11861502, 3988241

127. MAR06850
   3-monoiodo-L-thyronine + PAPS -> 3-monoiodo-L-thyronine-4-O-sulfate + H+ + PAP  (cytosol)
   Genes: V3C99_016452
   Evidence: PMID 10199779, 9463486, 8767510, 11397879, 12039030

128. MAR06851
   3-monoiodo-L-thyronine-4-O-sulfate + H2O -> 3-monoiodo-L-thyronine + H+ + sulfate  (cytosol)
   Genes: V3C99_011419 or V3C99_014604 or V3C99_014609
   Evidence: PMID 3988241, 8767510, 2765556, 7263841, 11861502